Organism: Mesobaculum littorinae. Proteins placed by automatic annotation (unreviewed entries).

Member: anhydro-N-acetylmuramic acid kinase (EC 2.7.1.170). Genes: anmK (EKE94_00855, A0A438AMS0)
  1,6-anhydro-N-acetyl-beta-muramate + ATP + H2O = N-acetyl-D-muramate 6-phosphate + ADP + H(+) [RHEA:24952]

Pathway: peptidoglycan recycling (cell wall biogenesis) in Mesobaculum littorinae.
